A KEGG organism pathway
Organism: Setaria viridis (green foxtail) (Eukaryotes > Plants > Monocots > Grass family)
The steps and any description are KEGG's general ones. This genome's genes are matched to them by orthology.
Only part of this genome's gene assignments is listed here.

[Reaction sequence 1]
Step 1: Choline => Betaine aldehyde. Choline + Oxygen + 2 Reduced ferredoxin + 2 H+ <=> Betaine aldehyde + 2 H2O + 2 Oxidized ferredoxin (R07409, EC 1.14.15.7). Catalysed by choline monooxygenase: 117852131.
Step 2: Betaine aldehyde => Betaine. Betaine aldehyde + NAD+ + H2O <=> Betaine + NADH + 2 H+ (R02565, EC 1.2.1.8). Catalysed by aldehyde dehydrogenase family 7 member A1: 117843352. Alternatively: Betaine aldehyde + NADP+ + H2O <=> Betaine + NADPH + 2 H+ (R02566, EC 1.2.1.8). Catalysed by aldehyde dehydrogenase family 7 member A1: 117843352.

[Reaction sequence 2]
Step 1: Glycine + Lipoylprotein <=> [Protein]-S8-aminomethyldihydrolipoyllysine + CO2 (R03425, EC 1.4.4.2). Catalysed by glycine cleavage system P protein (glycine dehydrogenase): 117856739.
Step 2: [Protein]-S8-aminomethyldihydrolipoyllysine + Tetrahydrofolate <=> Dihydrolipoylprotein + 5,10-Methylenetetrahydrofolate + Ammonia (R04125, EC 2.1.2.10). Catalysed by glycine cleavage system T protein (aminomethyltransferase): 117865021.
Step 3: Dihydrolipoylprotein => Lipoylprotein. Dihydrolipoylprotein + NAD+ <=> Lipoylprotein + NADH + H+ (R03815, EC 1.8.1.4). Catalysed by dihydrolipoyl dehydrogenase: 117857382, 117858853, 117864127, 117864357.
Step 4: From the substrate of step 2: Glycine + Tetrahydrofolate => Ammonia + 5,10-Methylenetetrahydrofolate. Glycine + Tetrahydrofolate + NAD+ <=> 5,10-Methylenetetrahydrofolate + Ammonia + CO2 + NADH + H+ (R01221, EC 1.4.1.27). Catalysed by glycine cleavage system P protein (glycine dehydrogenase): 117856739; dihydrolipoyl dehydrogenase: 117857382, 117858853, 117864127, 117864357; glycine cleavage system T protein (aminomethyltransferase): 117865021; glycine cleavage system H protein: 117866972.

[Reaction sequence 3 (genes listed for only part of it)]
Step 1: L-Aspartate => 4-Phospho-L-aspartate. ATP + L-Aspartate <=> ADP + 4-Phospho-L-aspartate (R00480, EC 2.7.2.4). Catalysed by aspartate kinase: 117838429, 117846378, 117857467.
Step 2: 4-Phospho-L-aspartate => L-Aspartate 4-semialdehyde. L-Aspartate 4-semialdehyde + Orthophosphate + NADP+ <=> 4-Phospho-L-aspartate + NADPH + H+ (R02291, EC 1.2.1.11). Catalysed by aspartate-semialdehyde dehydrogenase: 117839402.
Step 3: L-Aspartate 4-semialdehyde <=> L-Homoserine. Reaction R01773 or R01775.
Step 4: L-Homoserine => O-Phospho-L-homoserine. ATP + L-Homoserine <=> ADP + O-Phospho-L-homoserine (R01771, EC 2.7.1.39). Catalysed by homoserine kinase: 117841693.
Step 5: O-Phospho-L-homoserine => L-Threonine. O-Phospho-L-homoserine + H2O <=> L-Threonine + Orthophosphate (R01466, EC 4.2.3.1). Catalysed by threonine synthase: 117848513, 117859025.

[Reaction sequence 4 (genes listed for only part of it)]
Step 1: 3-Phospho-D-glycerate <=> 3-Phosphonooxypyruvate. Reaction R01513.
Step 2: 3-Phosphonooxypyruvate <=> O-Phospho-L-serine. O-Phospho-L-serine + 2-Oxoglutarate <=> 3-Phosphonooxypyruvate + L-Glutamate (R04173, EC 2.6.1.52). Catalysed by phosphoserine aminotransferase: 117838175.
Step 3: O-Phospho-L-serine => L-Serine. O-Phospho-L-serine + H2O <=> L-Serine + Orthophosphate (R00582, EC 3.1.3.3). Catalysed by phosphoserine phosphatase: 117833322.

[Further reactions]
  Sarcosine => Glycine. Sarcosine + H2O + Oxygen <=> Glycine + Formaldehyde + Hydrogen peroxide (R00610, EC 1.5.3.1). Catalysed by sarcosine oxidase / L-pipecolate oxidase: 117858265.
  L-Serine => Pyruvate. L-Serine <=> Pyruvate + Ammonia (R00220, EC 4.3.1.19). Catalysed by threonine dehydratase: 117840735.
  Aminoacetone => Methylglyoxal. Aminoacetone + H2O + Oxygen <=> Methylglyoxal + Ammonia + Hydrogen peroxide (R02529, EC 1.4.3.21). Catalysed by primary-amine oxidase: 117846315, 117865040.
  Glycine <=> Glyoxylate. Glycine + 2-Oxoglutarate <=> Glyoxylate + L-Glutamate (R00372, EC 2.6.1.4, 2.6.1.44). Catalysed by alanine-glyoxylate transaminase / (R)-3-amino-2-methylpropionate-pyruvate transaminase: 117835958, 117836932, 117848334; alanine-glyoxylate transaminase / serine-glyoxylate transaminase / serine-pyruvate transaminase: 117862076; glutamate--glyoxylate aminotransferase: 117845035.
  L-Threonine => 2-Oxobutanoate. L-Threonine <=> 2-Oxobutanoate + Ammonia (R00996, EC 4.3.1.19). Catalysed by threonine dehydratase: 117840735.
  L-Serine <=> Hydroxypyruvate. L-Serine + Pyruvate <=> Hydroxypyruvate + L-Alanine (R00585, EC 2.6.1.51). Catalysed by alanine-glyoxylate transaminase / serine-glyoxylate transaminase / serine-pyruvate transaminase: 117862076.
  L-Serine <=> Glycine. L-Serine + Glyoxylate <=> Hydroxypyruvate + Glycine (R00588, EC 2.6.1.45). Catalysed by alanine-glyoxylate transaminase / serine-glyoxylate transaminase / serine-pyruvate transaminase: 117862076.
  L-Serine <=> D-Serine (R00589, EC 5.1.1.18). Catalysed by serine racemase: 117864261.
  L-Serine => L-Tryptophan. L-Serine + Indoleglycerol phosphate <=> L-Tryptophan + D-Glyceraldehyde 3-phosphate + H2O (R02722, EC 4.2.1.20). Catalysed by tryptophan synthase beta chain: 117861175; tryptophan synthase beta chain: 117851673.
  D-Glycerate <=> Hydroxypyruvate. D-Glycerate + NAD+ <=> Hydroxypyruvate + NADH + H+ (R01388, EC 1.1.1.29). Catalysed by glycerate dehydrogenase: 117837738.
  2-Phospho-D-glycerate <=> 3-Phospho-D-glycerate (R01518, EC 5.4.2.11). Catalysed by 2,3-bisphosphoglycerate-dependent phosphoglycerate mutase: 117838431, 117851897; 2,3-bisphosphoglycerate-dependent phosphoglycerate mutase: 117860540.

This pathway is Glycine, serine and threonine metabolism - Setaria viridis (green foxtail).
KEGG pathway svs00260
Class: Metabolism > Amino acid metabolism

[Modules complete in this genome]
  Betaine biosynthesis, choline => betaine (M00555)
  Glycine cleavage system (M00621)
